Organism: Variibacter gotjawalensis. Proteins placed by automatic annotation (unreviewed entries).

Sub-pathway: L-serine from 3-phospho-D-glycerate
Step 1 of 3: phosphoglycerate dehydrogenase (EC 1.1.1.95); 2-oxoglutarate reductase (EC 1.1.1.399). Genes: serA_3 (GJW-30_1_04204, A0A0S3Q0B8)
  (2R)-3-phosphoglycerate + NAD(+) = 3-phosphooxypyruvate + NADH + H(+) [RHEA:12641]
  (R)-2-hydroxyglutarate + NAD(+) = 2-oxoglutarate + NADH + H(+) [RHEA:49612]
Step 2 of 3: phosphoserine transaminase (EC 2.6.1.52). Genes: serC (GJW-30_1_04205, A0A0S3Q0E9)
  O-phospho-L-serine + 2-oxoglutarate = 3-phosphooxypyruvate + L-glutamate [RHEA:14329]
Step 3 of 3: phosphoserine phosphatase (EC 3.1.3.3). Genes: serB (GJW-30_1_01892, A0A0S3PU54)
  O-phospho-D-serine + H2O = D-serine + phosphate [RHEA:24873]
  O-phospho-L-serine + H2O = L-serine + phosphate [RHEA:21208]

Pathway: L-serine biosynthesis (amino-acid biosynthesis) in Variibacter gotjawalensis.
